Ligand: HBEGF
Organism: Bos taurus

Receptors in cell-cell communication lists:
1. CD44 (CD44 antigen): listed by ConnectomeDB2025; inferred from the human pair; PMID 7532176
2. CD9 (CD9 antigen): listed by ConnectomeDB2025; inferred from the human pair; PMID 11735113
3. EGFR: listed by ConnectomeDB2025; inferred from the human pair; PMID 11228164, 12725245, 9135143
4. ERBB2: listed by ConnectomeDB2025; inferred from the human pair; PMID 12958167
5. ERBB3: listed by ConnectomeDB2025; inferred from the human pair; PMID 8626392
6. ERBB4: listed by ConnectomeDB2025; inferred from the human pair; PMID 9135143